EMBL GEMs Algoriphagus alkaliphilus DSM 22703: Methylglyoxal Metabolism
Organism: Algoriphagus alkaliphilus DSM 22703
4 reactions and 5 genes.
The model file names no subsystems; reactions are grouped by the subsystem or pathway that their identifiers have in BiGG, VMH, KEGG or MetaCyc, so a group may be only a fragment of its pathway.

- Dihydroxyacetone phosphate -> Methylglyoxal + Phosphate in the cytosol. Methylglyoxal synthase (EC 4.2.3.3), encoded by WP_092729450.1 (can also be spontaneous).
- H+ + Methylglyoxal + NADPH -> Acetol + NADP+ in the cytosol. Aldose reductase (methylglyoxal) (EC 1.1.1.-), encoded by WP_092728739.1.
- Reduced glutathione + Methylglyoxal -> (R)-S-Lactoylglutathione in the cytosol. Lactoylglutathione lyase (EC 4.4.1.5), encoded by WP_092728807.1.
- H2O + (R)-S-Lactoylglutathione -> Reduced glutathione + H+ + D-Lactate in the cytosol. Hydroxyacylglutathione hydrolase (EC 3.1.2.6), encoded by WP_092728599.1 or WP_092730812.1.

Genes: WP_092728739.1, WP_092728599.1, WP_092730812.1, WP_092728807.1, WP_092729450.1